Acute Intermittent Porphyria (SMP0120668, PW121924)

Organism: Rattus norvegicus
Category: Disease
Propagated by homology from PW000174

Description:
Acute intermittent porphyria (AIP), also called Swedish porphyria, is a rare inborn error of metabolism (IEM) and autosomal dominant disorder of heme biosynthesis caused by a defective HMBS gene. The HMBS gene codes for the protein hydroxymethylbilane synthase (porphobilinogen deaminase) which catalyzes the synthesis of porphobilinogen into hydroxymethylbilane. This disorder is characterized by a large accumulation of 5-aminolevulinic acid or porphobilinogen in both urine and serum. Most patients are asymptomatic between attacks. Symptoms of the disorder include abdominal pain, constipation, vomiting, hypertension, muscle weakness, seizures, delirium, coma, and depression. Treatment involves undertaking a high-carbohydrate diet and, during severe attacks, a glucose 10% infusion. It is estimated that AIP affects 5.9 per 1 000 000 people.

Reactions and transport:
1. Glycine + Succinyl-CoA => 5-Aminolevulinic acid + Carbon dioxide; catalyst: 5-aminolevulinate synthase, nonspecific, mitochondrial (Alas1); EC 2.3.1.37; in Cytosol
2. 5-Aminolevulinic acid => Porphobilinogen + 2 Water; catalyst: Delta-aminolevulinic acid dehydratase (Alad); EC 4.2.1.24; in Cytosol
3. 4 Porphobilinogen + Water => 4 Ammonia + Hydroxymethylbilane; catalyst: Porphobilinogen deaminase (Hmbs); EC 2.5.1.61; in Cytosol
4. Hydroxymethylbilane => Uroporphyrinogen III + Water; catalyst: RCG47444, isoform CRA_a (Uros); EC 4.2.1.75; in Cytosol
5. Uroporphyrinogen III => 4 Carbon dioxide + Coproporphyrinogen III; catalyst: Uroporphyrinogen decarboxylase (Urod); EC 4.1.1.37; in Cytosol
6. Transport: Coproporphyrinogen III [Cytosol] => Coproporphyrinogen III [Mitochondrion]
7. Coproporphyrinogen III => Coproporphyrin III; in Cytosol
8. Uroporphyrinogen III => Uroporphyrin III; in Cytosol
9. Hydroxymethylbilane => Uroporphyrinogen I; in Cytosol
10. Uroporphyrinogen I => 4 Carbon dioxide + Coproporphyrinogen I; catalyst: Uroporphyrinogen decarboxylase (Urod); EC 4.1.1.37; in Cytosol
11. Coproporphyrinogen I => Coproporphyrin I; in Cytosol
12. Uroporphyrinogen I => Uroporphyrin I; in Cytosol
13. 2 Water + 4 Fe3+ => 4 Fe2+ + 4 Hydrogen + Oxygen; catalyst: Ferritin heavy chain (Fth1); EC 1.16.3.1; in Mitochondrion
14. Coproporphyrinogen III + 2 Hydrogen + Oxygen => 2 Carbon dioxide + 2 Water + Protoporphyrinogen IX; catalyst: Oxygen-dependent coproporphyrinogen-III oxidase, mitochondrial (Cpox); EC 1.3.3.3; in Mitochondrion
15. 3 Oxygen + Protoporphyrinogen IX => Protoporphyrin IX + 3 Hydrogen peroxide; catalyst: Protoporphyrinogen oxidase (Ppox); EC 1.3.3.4
16. Transport: Protoporphyrin IX [Mitochondrial Matrix] => Protoporphyrin IX [Mitochondrial Inner Membrane]
17. Fe2+ + Protoporphyrin IX => 2 Hydrogen + Heme; catalyst: Ferrochelatase (Fech); EC 4.99.1.1; in Mitochondrion
18. Transport: Heme [Mitochondrion] => Heme [Cytosol]
19. Farnesyl pyrophosphate + Heme => Heme O; catalyst: Protoheme IX farnesyltransferase, mitochondrial (Cox10); EC 2.5.1.-; in Cytosol
20. Heme O => Heme A; catalyst: COX15 cytochrome c oxidase assembly homolog (Cox15); in Mitochondrion
21. 3 Oxygen + 3 AH2 + Heme => 3 A + Fe2+ + Biliverdin + Carbon monoxide + 3 Water; catalyst: Heme oxygenase 1 (Hmox1); EC 1.14.99.3; in Cytosol
22. NAD + Biliverdin => NADH + Bilirubin; catalyst: Biliverdin reductase A (Blvra); EC 1.3.1.24; in Cytosol
23. Bilirubin + Uridine diphosphate glucuronic acid => Uridine 5'-diphosphate + Bilirubin diglucuronide; catalyst: UDP-glucuronosyltransferase 2B1 (Ugt2b1); EC 2.4.1.17; in Cytosol
24. Bilirubin diglucuronide + Water => Alcohol + Urobilinogen; catalyst: Beta-glucuronidase (Gusb); EC 3.2.1.31; in Cytosol

Linked pathways:
Glycine and Serine Metabolism (SMP0000004) via Glycine

Proteins:
COX15 cytochrome c oxidase assembly homolog (Cox15, D4A414); Heme oxygenase 1 (Hmox1, Q5BK87); Biliverdin reductase A (Blvra, P46844); UDP-glucuronosyltransferase 2B1 (Ugt2b1, P09875); Beta-glucuronidase (Gusb, P06760); Delta-aminolevulinic acid dehydratase (Alad, P06214); 5-aminolevulinate synthase, nonspecific, mitochondrial (Alas1, Q6P782); Uroporphyrinogen decarboxylase (Urod, P32362); Porphobilinogen deaminase (Hmbs, O08568); RCG47444, isoform CRA_a (Uros, Q5XIF2); Oxygen-dependent coproporphyrinogen-III oxidase, mitochondrial (Cpox, Q3B7D0); Protoporphyrinogen oxidase (Ppox, D3ZVN7); Ferritin heavy chain (Fth1, P19132); Ferrochelatase (Fech, D3ZBM3); Protoheme IX farnesyltransferase, mitochondrial (Cox10, F1LVF4)

Metabolites:
5-Aminolevulinic acid; A; AH2; Alcohol; Ammonia; Bilirubin; Bilirubin diglucuronide; Biliverdin; Carbon dioxide; Carbon monoxide; Coproporphyrin I; Coproporphyrin III; Coproporphyrinogen I; Coproporphyrinogen III; Farnesyl pyrophosphate; Fe2+; Fe3+; Glycine; Heme; Heme A; Heme O; Hydrogen; Hydrogen peroxide; Hydroxymethylbilane; NAD; NADH; Oxygen; Porphobilinogen; Protoporphyrin IX; Protoporphyrinogen IX; Succinyl-CoA; Uridine 5'-diphosphate; Uridine diphosphate glucuronic acid; Urobilinogen; Uroporphyrin I; Uroporphyrin III; Uroporphyrinogen I; Uroporphyrinogen III; Water

References:
PMID 20301372